Tetrahydrofolate biosynthesis in Catellatospora methionotrophica

Class: Cofactor biosynthesis. Proteins placed by automatic annotation (unreviewed entries).

Sub-pathway: 2-amino-4-hydroxy-6-hydroxymethyl-7,8-dihydropteridine diphosphate from 7,8-dihydroneopterin triphosphate
Step 3 of 4: dihydroneopterin aldolase (EC 4.1.2.25). Genes: folB (Cme02nite_27070, A0A8J3L8U6)
  7,8-dihydroneopterin = 6-hydroxymethyl-7,8-dihydropterin + glycolaldehyde [RHEA:10540]
Step 4 of 4: 2-amino-4-hydroxy-6-hydroxymethyldihydropteridine diphosphokinase (EC 2.7.6.3). Genes: Cme02nite_27090 (A0A8J3L8Q2)
  6-hydroxymethyl-7,8-dihydropterin + ATP = (7,8-dihydropterin-6-yl)methyl diphosphate + AMP + H(+) [RHEA:11412]

Sub-pathway: 7,8-dihydrofolate from 2-amino-4-hydroxy-6-hydroxymethyl-7,8-dihydropteridine diphosphate and 4-aminobenzoate
Step 1 of 2: dihydropteroate synthase (EC 2.5.1.15). Genes: folP (Cme02nite_27080, A0A8J3LFV6)
  (7,8-dihydropterin-6-yl)methyl diphosphate + 4-aminobenzoate = 7,8-dihydropteroate + diphosphate [RHEA:19949]

Not placed at a step:
Other members. Genes: Cme02nite_56840 (A0A8J3LAH0)
